Regulon: Tp57577_TGAC_v2_gene19058 targets (part 1 of 3)
Species: Trifolium pratense
Database: PlantRegMap
Method: promoter scan with the factor's binding motif, no further support

Genes with the motif in their promoter (2654):
Tp57577_TGAC_v2_gene1612 Tp57577_TGAC_v2_gene6973 Tp57577_TGAC_v2_gene26890 Tp57577_TGAC_v2_gene6417 Tp57577_TGAC_v2_gene39712 Tp57577_TGAC_v2_gene28651 Tp57577_TGAC_v2_gene37065 Tp57577_TGAC_v2_gene38519 Tp57577_TGAC_v2_gene36813 Tp57577_TGAC_v2_gene22099 Tp57577_TGAC_v2_gene32085 Tp57577_TGAC_v2_gene29940 Tp57577_TGAC_v2_gene12361 Tp57577_TGAC_v2_gene15210 Tp57577_TGAC_v2_gene23351 Tp57577_TGAC_v2_gene9437 Tp57577_TGAC_v2_gene11910 Tp57577_TGAC_v2_gene21184 Tp57577_TGAC_v2_gene758 Tp57577_TGAC_v2_gene12899 Tp57577_TGAC_v2_gene14339 Tp57577_TGAC_v2_gene10637 Tp57577_TGAC_v2_gene23857 Tp57577_TGAC_v2_gene40024 Tp57577_TGAC_v2_gene36015
Tp57577_TGAC_v2_gene23880 Tp57577_TGAC_v2_gene25489 Tp57577_TGAC_v2_gene34485 Tp57577_TGAC_v2_gene716 Tp57577_TGAC_v2_gene40237 Tp57577_TGAC_v2_gene1322 Tp57577_TGAC_v2_gene13572 Tp57577_TGAC_v2_gene21801 Tp57577_TGAC_v2_gene39139 Tp57577_TGAC_v2_gene7420 Tp57577_TGAC_v2_gene36581 Tp57577_TGAC_v2_gene31488 Tp57577_TGAC_v2_gene1548 Tp57577_TGAC_v2_gene33102 Tp57577_TGAC_v2_gene29538 Tp57577_TGAC_v2_gene8102 Tp57577_TGAC_v2_gene5352 Tp57577_TGAC_v2_gene27754 Tp57577_TGAC_v2_gene26159 Tp57577_TGAC_v2_gene38494 Tp57577_TGAC_v2_gene29240 Tp57577_TGAC_v2_gene19456 Tp57577_TGAC_v2_gene24586 Tp57577_TGAC_v2_gene12670 Tp57577_TGAC_v2_gene1859
Tp57577_TGAC_v2_gene30215 Tp57577_TGAC_v2_gene31216 Tp57577_TGAC_v2_gene16080 Tp57577_TGAC_v2_gene35814 Tp57577_TGAC_v2_gene10595 Tp57577_TGAC_v2_gene3153 Tp57577_TGAC_v2_gene22856 Tp57577_TGAC_v2_gene25985 Tp57577_TGAC_v2_gene16704 Tp57577_TGAC_v2_gene6102 Tp57577_TGAC_v2_gene24494 Tp57577_TGAC_v2_gene8469 Tp57577_TGAC_v2_gene30519 Tp57577_TGAC_v2_gene32953 Tp57577_TGAC_v2_gene160 Tp57577_TGAC_v2_gene4726 Tp57577_TGAC_v2_gene14980 Tp57577_TGAC_v2_gene23585 Tp57577_TGAC_v2_gene6746 Tp57577_TGAC_v2_gene24696 Tp57577_TGAC_v2_gene16526 Tp57577_TGAC_v2_gene29103 Tp57577_TGAC_v2_gene20976 Tp57577_TGAC_v2_gene9224 Tp57577_TGAC_v2_gene1215
Tp57577_TGAC_v2_gene29075 Tp57577_TGAC_v2_gene39302 Tp57577_TGAC_v2_gene7652 Tp57577_TGAC_v2_gene9001 Tp57577_TGAC_v2_gene18125 Tp57577_TGAC_v2_gene15664 Tp57577_TGAC_v2_gene7477 Tp57577_TGAC_v2_gene28342 Tp57577_TGAC_v2_gene29839 Tp57577_TGAC_v2_gene10490 Tp57577_TGAC_v2_gene2240 Tp57577_TGAC_v2_gene31609 Tp57577_TGAC_v2_gene16247 Tp57577_TGAC_v2_gene24951 Tp57577_TGAC_v2_gene32113 Tp57577_TGAC_v2_gene29788 Tp57577_TGAC_v2_gene28151 Tp57577_TGAC_v2_gene3373 Tp57577_TGAC_v2_gene34805 Tp57577_TGAC_v2_gene22107 Tp57577_TGAC_v2_gene38684 Tp57577_TGAC_v2_gene23331 Tp57577_TGAC_v2_gene40365 Tp57577_TGAC_v2_gene27164 Tp57577_TGAC_v2_gene29897
Tp57577_TGAC_v2_gene37403 Tp57577_TGAC_v2_gene12494 Tp57577_TGAC_v2_gene5214 Tp57577_TGAC_v2_gene39809 Tp57577_TGAC_v2_gene40681 Tp57577_TGAC_v2_gene15218 Tp57577_TGAC_v2_gene22151 Tp57577_TGAC_v2_gene35334 Tp57577_TGAC_v2_gene30263 Tp57577_TGAC_v2_gene34988 Tp57577_TGAC_v2_gene24071 Tp57577_TGAC_v2_gene40372 Tp57577_TGAC_v2_gene18755 Tp57577_TGAC_v2_gene19862 Tp57577_TGAC_v2_gene8653 Tp57577_TGAC_v2_gene2003 Tp57577_TGAC_v2_gene35319 Tp57577_TGAC_v2_gene13209 Tp57577_TGAC_v2_gene16382 Tp57577_TGAC_v2_gene23482 Tp57577_TGAC_v2_gene7753 Tp57577_TGAC_v2_gene10509 Tp57577_TGAC_v2_gene29472 Tp57577_TGAC_v2_gene26998 Tp57577_TGAC_v2_gene32564
Tp57577_TGAC_v2_gene38742 Tp57577_TGAC_v2_gene7635 Tp57577_TGAC_v2_gene11616 Tp57577_TGAC_v2_gene17729 Tp57577_TGAC_v2_gene23927 Tp57577_TGAC_v2_gene15102 Tp57577_TGAC_v2_gene22512 Tp57577_TGAC_v2_gene14086 Tp57577_TGAC_v2_gene11266 Tp57577_TGAC_v2_gene22895 Tp57577_TGAC_v2_gene40803 Tp57577_TGAC_v2_gene28453 Tp57577_TGAC_v2_gene26471 Tp57577_TGAC_v2_gene38283 Tp57577_TGAC_v2_gene11047 Tp57577_TGAC_v2_gene28139 Tp57577_TGAC_v2_gene22362 Tp57577_TGAC_v2_gene39340 Tp57577_TGAC_v2_gene22472 Tp57577_TGAC_v2_gene34945 Tp57577_TGAC_v2_gene21747 Tp57577_TGAC_v2_gene19678 Tp57577_TGAC_v2_gene32356 Tp57577_TGAC_v2_gene17006 Tp57577_TGAC_v2_gene39208
Tp57577_TGAC_v2_gene19291 Tp57577_TGAC_v2_gene679 Tp57577_TGAC_v2_gene22864 Tp57577_TGAC_v2_gene23110 Tp57577_TGAC_v2_gene13988 Tp57577_TGAC_v2_gene4355 Tp57577_TGAC_v2_gene22924 Tp57577_TGAC_v2_gene21030 Tp57577_TGAC_v2_gene4098 Tp57577_TGAC_v2_gene21048 Tp57577_TGAC_v2_gene34414 Tp57577_TGAC_v2_gene26679 Tp57577_TGAC_v2_gene35191 Tp57577_TGAC_v2_gene10653 Tp57577_TGAC_v2_gene1813 Tp57577_TGAC_v2_gene941 Tp57577_TGAC_v2_gene20851 Tp57577_TGAC_v2_gene8939 Tp57577_TGAC_v2_gene28055 Tp57577_TGAC_v2_gene30221 Tp57577_TGAC_v2_gene34450 Tp57577_TGAC_v2_gene32261 Tp57577_TGAC_v2_gene2152 Tp57577_TGAC_v2_gene33059 Tp57577_TGAC_v2_gene12436
Tp57577_TGAC_v2_gene2922 Tp57577_TGAC_v2_gene34969 Tp57577_TGAC_v2_gene35333 Tp57577_TGAC_v2_gene17158 Tp57577_TGAC_v2_gene34898 Tp57577_TGAC_v2_gene28058 Tp57577_TGAC_v2_gene13812 Tp57577_TGAC_v2_gene1393 Tp57577_TGAC_v2_gene1135 Tp57577_TGAC_v2_gene39101 Tp57577_TGAC_v2_gene38459 Tp57577_TGAC_v2_gene20984 Tp57577_TGAC_v2_gene4262 Tp57577_TGAC_v2_gene22057 Tp57577_TGAC_v2_gene8801 Tp57577_TGAC_v2_gene31475 Tp57577_TGAC_v2_gene33626 Tp57577_TGAC_v2_gene2392 Tp57577_TGAC_v2_gene32070 Tp57577_TGAC_v2_gene25502 Tp57577_TGAC_v2_gene35862 Tp57577_TGAC_v2_gene15300 Tp57577_TGAC_v2_gene11621 Tp57577_TGAC_v2_gene29801 Tp57577_TGAC_v2_gene11420
Tp57577_TGAC_v2_gene28334 Tp57577_TGAC_v2_gene16257 Tp57577_TGAC_v2_gene35168 Tp57577_TGAC_v2_gene29699 Tp57577_TGAC_v2_gene30749 Tp57577_TGAC_v2_gene21626 Tp57577_TGAC_v2_gene16056 Tp57577_TGAC_v2_gene10427 Tp57577_TGAC_v2_gene31687 Tp57577_TGAC_v2_gene2158 Tp57577_TGAC_v2_gene12730 Tp57577_TGAC_v2_gene1325 Tp57577_TGAC_v2_gene1308 Tp57577_TGAC_v2_gene18222 Tp57577_TGAC_v2_gene23386 Tp57577_TGAC_v2_gene23708 Tp57577_TGAC_v2_gene24287 Tp57577_TGAC_v2_gene19386 Tp57577_TGAC_v2_gene5019 Tp57577_TGAC_v2_gene2900 Tp57577_TGAC_v2_gene10111 Tp57577_TGAC_v2_gene22278 Tp57577_TGAC_v2_gene16814 Tp57577_TGAC_v2_gene26969 Tp57577_TGAC_v2_gene39968
Tp57577_TGAC_v2_gene1973 Tp57577_TGAC_v2_gene11157 Tp57577_TGAC_v2_gene34613 Tp57577_TGAC_v2_gene10482 Tp57577_TGAC_v2_gene40607 Tp57577_TGAC_v2_gene31678 Tp57577_TGAC_v2_gene35810 Tp57577_TGAC_v2_gene35509 Tp57577_TGAC_v2_gene3295 Tp57577_TGAC_v2_gene24398 Tp57577_TGAC_v2_gene36324 Tp57577_TGAC_v2_gene26581 Tp57577_TGAC_v2_gene27567 Tp57577_TGAC_v2_gene34325 Tp57577_TGAC_v2_gene19714 Tp57577_TGAC_v2_gene15243 Tp57577_TGAC_v2_gene3654 Tp57577_TGAC_v2_gene12326 Tp57577_TGAC_v2_gene33555 Tp57577_TGAC_v2_gene39777 Tp57577_TGAC_v2_gene1628 Tp57577_TGAC_v2_gene4417 Tp57577_TGAC_v2_gene7664 Tp57577_TGAC_v2_gene26364 Tp57577_TGAC_v2_gene12461
Tp57577_TGAC_v2_gene16162 Tp57577_TGAC_v2_gene8216 Tp57577_TGAC_v2_gene16161 Tp57577_TGAC_v2_gene22845 Tp57577_TGAC_v2_gene8904 Tp57577_TGAC_v2_gene1717 Tp57577_TGAC_v2_gene34806 Tp57577_TGAC_v2_gene35765 Tp57577_TGAC_v2_gene27442 Tp57577_TGAC_v2_gene867 Tp57577_TGAC_v2_gene30408 Tp57577_TGAC_v2_gene39232 Tp57577_TGAC_v2_gene17598 Tp57577_TGAC_v2_gene9914 Tp57577_TGAC_v2_gene39354 Tp57577_TGAC_v2_gene26074 Tp57577_TGAC_v2_gene15345 Tp57577_TGAC_v2_gene10271 Tp57577_TGAC_v2_gene40257 Tp57577_TGAC_v2_gene10241 Tp57577_TGAC_v2_gene25269 Tp57577_TGAC_v2_gene6637 Tp57577_TGAC_v2_gene25653 Tp57577_TGAC_v2_gene18707 Tp57577_TGAC_v2_gene8644
Tp57577_TGAC_v2_gene18418 Tp57577_TGAC_v2_gene27997 Tp57577_TGAC_v2_gene18352 Tp57577_TGAC_v2_gene15627 Tp57577_TGAC_v2_gene32099 Tp57577_TGAC_v2_gene11092 Tp57577_TGAC_v2_gene6963 Tp57577_TGAC_v2_gene8724 Tp57577_TGAC_v2_gene2182 Tp57577_TGAC_v2_gene6242 Tp57577_TGAC_v2_gene25839 Tp57577_TGAC_v2_gene33086 Tp57577_TGAC_v2_gene14950 Tp57577_TGAC_v2_gene39461 Tp57577_TGAC_v2_gene6056 Tp57577_TGAC_v2_gene10091 Tp57577_TGAC_v2_gene3229 Tp57577_TGAC_v2_gene12170 Tp57577_TGAC_v2_gene16741 Tp57577_TGAC_v2_gene33217 Tp57577_TGAC_v2_gene36422 Tp57577_TGAC_v2_gene13926 Tp57577_TGAC_v2_gene14760 Tp57577_TGAC_v2_gene14751 Tp57577_TGAC_v2_gene21049
Tp57577_TGAC_v2_gene29745 Tp57577_TGAC_v2_gene37577 Tp57577_TGAC_v2_gene4617 Tp57577_TGAC_v2_gene36535 Tp57577_TGAC_v2_gene8250 Tp57577_TGAC_v2_gene13364 Tp57577_TGAC_v2_gene6039 Tp57577_TGAC_v2_gene37742 Tp57577_TGAC_v2_gene15246 Tp57577_TGAC_v2_gene4330 Tp57577_TGAC_v2_gene8600 Tp57577_TGAC_v2_gene18732 Tp57577_TGAC_v2_gene3585 Tp57577_TGAC_v2_gene9679 Tp57577_TGAC_v2_gene479 Tp57577_TGAC_v2_gene5983 Tp57577_TGAC_v2_gene29684 Tp57577_TGAC_v2_gene6416 Tp57577_TGAC_v2_gene12460 Tp57577_TGAC_v2_gene2339 Tp57577_TGAC_v2_gene20827 Tp57577_TGAC_v2_gene2271 Tp57577_TGAC_v2_gene5228 Tp57577_TGAC_v2_gene19095 Tp57577_TGAC_v2_gene23683
Tp57577_TGAC_v2_gene5656 Tp57577_TGAC_v2_gene26036 Tp57577_TGAC_v2_gene4327 Tp57577_TGAC_v2_gene20344 Tp57577_TGAC_v2_gene16489 Tp57577_TGAC_v2_gene21887 Tp57577_TGAC_v2_gene31198 Tp57577_TGAC_v2_gene13203 Tp57577_TGAC_v2_gene18904 Tp57577_TGAC_v2_gene36127 Tp57577_TGAC_v2_gene23653 Tp57577_TGAC_v2_gene23958 Tp57577_TGAC_v2_gene11548 Tp57577_TGAC_v2_gene13432 Tp57577_TGAC_v2_gene3372 Tp57577_TGAC_v2_gene8472 Tp57577_TGAC_v2_gene38077 Tp57577_TGAC_v2_gene34747 Tp57577_TGAC_v2_gene6019 Tp57577_TGAC_v2_gene33413 Tp57577_TGAC_v2_gene30471 Tp57577_TGAC_v2_gene9209 Tp57577_TGAC_v2_gene29080 Tp57577_TGAC_v2_gene40851 Tp57577_TGAC_v2_gene8165
Tp57577_TGAC_v2_gene38741 Tp57577_TGAC_v2_gene12929 Tp57577_TGAC_v2_gene30400 Tp57577_TGAC_v2_gene25756 Tp57577_TGAC_v2_gene28402 Tp57577_TGAC_v2_gene14004 Tp57577_TGAC_v2_gene31977 Tp57577_TGAC_v2_gene28145 Tp57577_TGAC_v2_gene4334 Tp57577_TGAC_v2_gene33789 Tp57577_TGAC_v2_gene15573 Tp57577_TGAC_v2_gene3658 Tp57577_TGAC_v2_gene40387 Tp57577_TGAC_v2_gene1575 Tp57577_TGAC_v2_gene9094 Tp57577_TGAC_v2_gene20550 Tp57577_TGAC_v2_gene38754 Tp57577_TGAC_v2_gene7722 Tp57577_TGAC_v2_gene29622 Tp57577_TGAC_v2_gene5555 Tp57577_TGAC_v2_gene31519 Tp57577_TGAC_v2_gene18610 Tp57577_TGAC_v2_gene7049 Tp57577_TGAC_v2_gene35045 Tp57577_TGAC_v2_gene22839
Tp57577_TGAC_v2_gene38924 Tp57577_TGAC_v2_gene28553 Tp57577_TGAC_v2_gene16817 Tp57577_TGAC_v2_gene4835 Tp57577_TGAC_v2_gene1771 Tp57577_TGAC_v2_gene18620 Tp57577_TGAC_v2_gene24526 Tp57577_TGAC_v2_gene9295 Tp57577_TGAC_v2_gene37076 Tp57577_TGAC_v2_gene34526 Tp57577_TGAC_v2_gene28986 Tp57577_TGAC_v2_gene5191 Tp57577_TGAC_v2_gene6840 Tp57577_TGAC_v2_gene33925 Tp57577_TGAC_v2_gene6305 Tp57577_TGAC_v2_gene19340 Tp57577_TGAC_v2_gene31014 Tp57577_TGAC_v2_gene38041 Tp57577_TGAC_v2_gene35956 Tp57577_TGAC_v2_gene15267 Tp57577_TGAC_v2_gene25539 Tp57577_TGAC_v2_gene12113 Tp57577_TGAC_v2_gene38256 Tp57577_TGAC_v2_gene15802 Tp57577_TGAC_v2_gene32872
Tp57577_TGAC_v2_gene11354 Tp57577_TGAC_v2_gene4759 Tp57577_TGAC_v2_gene36393 Tp57577_TGAC_v2_gene29517 Tp57577_TGAC_v2_gene36988 Tp57577_TGAC_v2_gene32894 Tp57577_TGAC_v2_gene14423 Tp57577_TGAC_v2_gene105 Tp57577_TGAC_v2_gene18587 Tp57577_TGAC_v2_gene1536 Tp57577_TGAC_v2_gene30670 Tp57577_TGAC_v2_gene30731 Tp57577_TGAC_v2_gene14495 Tp57577_TGAC_v2_gene31580 Tp57577_TGAC_v2_gene30346 Tp57577_TGAC_v2_gene24515 Tp57577_TGAC_v2_gene9129 Tp57577_TGAC_v2_gene30137 Tp57577_TGAC_v2_gene15117 Tp57577_TGAC_v2_gene4528 Tp57577_TGAC_v2_gene16273 Tp57577_TGAC_v2_gene9043 Tp57577_TGAC_v2_gene24623 Tp57577_TGAC_v2_gene17447 Tp57577_TGAC_v2_gene14302
Tp57577_TGAC_v2_gene9253 Tp57577_TGAC_v2_gene23701 Tp57577_TGAC_v2_gene13560 Tp57577_TGAC_v2_gene34570 Tp57577_TGAC_v2_gene34552 Tp57577_TGAC_v2_gene17171 Tp57577_TGAC_v2_gene38912 Tp57577_TGAC_v2_gene11972 Tp57577_TGAC_v2_gene31995 Tp57577_TGAC_v2_gene37846 Tp57577_TGAC_v2_gene33910 Tp57577_TGAC_v2_gene22230 Tp57577_TGAC_v2_gene40292 Tp57577_TGAC_v2_gene18616 Tp57577_TGAC_v2_gene30881 Tp57577_TGAC_v2_gene9197 Tp57577_TGAC_v2_gene14217 Tp57577_TGAC_v2_gene5252 Tp57577_TGAC_v2_gene28261 Tp57577_TGAC_v2_gene35779 Tp57577_TGAC_v2_gene8774 Tp57577_TGAC_v2_gene23806 Tp57577_TGAC_v2_gene555 Tp57577_TGAC_v2_gene40826 Tp57577_TGAC_v2_gene1735
Tp57577_TGAC_v2_gene24898 Tp57577_TGAC_v2_gene33509 Tp57577_TGAC_v2_gene26659 Tp57577_TGAC_v2_gene23381 Tp57577_TGAC_v2_gene36556 Tp57577_TGAC_v2_gene38197 Tp57577_TGAC_v2_gene10281 Tp57577_TGAC_v2_gene2460 Tp57577_TGAC_v2_gene2969 Tp57577_TGAC_v2_gene40342 Tp57577_TGAC_v2_gene26412 Tp57577_TGAC_v2_gene9243 Tp57577_TGAC_v2_gene20895 Tp57577_TGAC_v2_gene37303 Tp57577_TGAC_v2_gene26629 Tp57577_TGAC_v2_gene29228 Tp57577_TGAC_v2_gene18791 Tp57577_TGAC_v2_gene24471 Tp57577_TGAC_v2_gene30334 Tp57577_TGAC_v2_gene36248 Tp57577_TGAC_v2_gene29299 Tp57577_TGAC_v2_gene32110 Tp57577_TGAC_v2_gene40735 Tp57577_TGAC_v2_gene2874 Tp57577_TGAC_v2_gene16691
Tp57577_TGAC_v2_gene28137 Tp57577_TGAC_v2_gene18005 Tp57577_TGAC_v2_gene9179 Tp57577_TGAC_v2_gene26622 Tp57577_TGAC_v2_gene28734 Tp57577_TGAC_v2_gene23832 Tp57577_TGAC_v2_gene25251 Tp57577_TGAC_v2_gene18101 Tp57577_TGAC_v2_gene27249 Tp57577_TGAC_v2_gene27759 Tp57577_TGAC_v2_gene845 Tp57577_TGAC_v2_gene12822 Tp57577_TGAC_v2_gene29146 Tp57577_TGAC_v2_gene14358 Tp57577_TGAC_v2_gene38932 Tp57577_TGAC_v2_gene10692 Tp57577_TGAC_v2_gene31499 Tp57577_TGAC_v2_gene24247 Tp57577_TGAC_v2_gene26265 Tp57577_TGAC_v2_gene4074 Tp57577_TGAC_v2_gene10219 Tp57577_TGAC_v2_gene28212 Tp57577_TGAC_v2_gene5825 Tp57577_TGAC_v2_gene27956 Tp57577_TGAC_v2_gene28768
Tp57577_TGAC_v2_gene13051 Tp57577_TGAC_v2_gene6987 Tp57577_TGAC_v2_gene576 Tp57577_TGAC_v2_gene34090 Tp57577_TGAC_v2_gene38603 Tp57577_TGAC_v2_gene19650 Tp57577_TGAC_v2_gene40472 Tp57577_TGAC_v2_gene7129 Tp57577_TGAC_v2_gene16443 Tp57577_TGAC_v2_gene17163 Tp57577_TGAC_v2_gene11355 Tp57577_TGAC_v2_gene10288 Tp57577_TGAC_v2_gene29449 Tp57577_TGAC_v2_gene30675 Tp57577_TGAC_v2_gene39672 Tp57577_TGAC_v2_gene6118 Tp57577_TGAC_v2_gene18115 Tp57577_TGAC_v2_gene5018 Tp57577_TGAC_v2_gene4976 Tp57577_TGAC_v2_gene39233 Tp57577_TGAC_v2_gene40214 Tp57577_TGAC_v2_gene60 Tp57577_TGAC_v2_gene17400 Tp57577_TGAC_v2_gene5947 Tp57577_TGAC_v2_gene25215
Tp57577_TGAC_v2_gene2314 Tp57577_TGAC_v2_gene34288 Tp57577_TGAC_v2_gene24496 Tp57577_TGAC_v2_gene19928 Tp57577_TGAC_v2_gene37923 Tp57577_TGAC_v2_gene39983 Tp57577_TGAC_v2_gene12963 Tp57577_TGAC_v2_gene19357 Tp57577_TGAC_v2_gene1012 Tp57577_TGAC_v2_gene18935 Tp57577_TGAC_v2_gene25616 Tp57577_TGAC_v2_gene39634 Tp57577_TGAC_v2_gene22420 Tp57577_TGAC_v2_gene33166 Tp57577_TGAC_v2_gene8314 Tp57577_TGAC_v2_gene31813 Tp57577_TGAC_v2_gene20165 Tp57577_TGAC_v2_gene8324 Tp57577_TGAC_v2_gene20409 Tp57577_TGAC_v2_gene37614 Tp57577_TGAC_v2_gene3971 Tp57577_TGAC_v2_gene29448 Tp57577_TGAC_v2_gene40748 Tp57577_TGAC_v2_gene35800 Tp57577_TGAC_v2_gene36084
Tp57577_TGAC_v2_gene37519 Tp57577_TGAC_v2_gene36812 Tp57577_TGAC_v2_gene29968 Tp57577_TGAC_v2_gene6581 Tp57577_TGAC_v2_gene16532 Tp57577_TGAC_v2_gene29682 Tp57577_TGAC_v2_gene16947 Tp57577_TGAC_v2_gene37502 Tp57577_TGAC_v2_gene39133 Tp57577_TGAC_v2_gene20233 Tp57577_TGAC_v2_gene14723 Tp57577_TGAC_v2_gene2827 Tp57577_TGAC_v2_gene38308 Tp57577_TGAC_v2_gene13941 Tp57577_TGAC_v2_gene10778 Tp57577_TGAC_v2_gene18880 Tp57577_TGAC_v2_gene12569 Tp57577_TGAC_v2_gene36756 Tp57577_TGAC_v2_gene20419 Tp57577_TGAC_v2_gene3126 Tp57577_TGAC_v2_gene31675 Tp57577_TGAC_v2_gene39327 Tp57577_TGAC_v2_gene40001 Tp57577_TGAC_v2_gene3949 Tp57577_TGAC_v2_gene32335
Tp57577_TGAC_v2_gene29233 Tp57577_TGAC_v2_gene22567 Tp57577_TGAC_v2_gene8554 Tp57577_TGAC_v2_gene4941 Tp57577_TGAC_v2_gene34389 Tp57577_TGAC_v2_gene34630 Tp57577_TGAC_v2_gene23739 Tp57577_TGAC_v2_gene25861 Tp57577_TGAC_v2_gene23315 Tp57577_TGAC_v2_gene364 Tp57577_TGAC_v2_gene11654 Tp57577_TGAC_v2_gene12155 Tp57577_TGAC_v2_gene8221 Tp57577_TGAC_v2_gene32200 Tp57577_TGAC_v2_gene33215 Tp57577_TGAC_v2_gene33773 Tp57577_TGAC_v2_gene19032 Tp57577_TGAC_v2_gene26275 Tp57577_TGAC_v2_gene28164 Tp57577_TGAC_v2_gene8155 Tp57577_TGAC_v2_gene8524 Tp57577_TGAC_v2_gene16 Tp57577_TGAC_v2_gene7131 Tp57577_TGAC_v2_gene19659 Tp57577_TGAC_v2_gene2322
Tp57577_TGAC_v2_gene21086 Tp57577_TGAC_v2_gene38249 Tp57577_TGAC_v2_gene13749 Tp57577_TGAC_v2_gene9410 Tp57577_TGAC_v2_gene262 Tp57577_TGAC_v2_gene15759 Tp57577_TGAC_v2_gene22548 Tp57577_TGAC_v2_gene31568 Tp57577_TGAC_v2_gene35991 Tp57577_TGAC_v2_gene1108 Tp57577_TGAC_v2_gene13830 Tp57577_TGAC_v2_gene1748 Tp57577_TGAC_v2_gene5791 Tp57577_TGAC_v2_gene29337 Tp57577_TGAC_v2_gene32102 Tp57577_TGAC_v2_gene31129 Tp57577_TGAC_v2_gene37461 Tp57577_TGAC_v2_gene3303 Tp57577_TGAC_v2_gene2265 Tp57577_TGAC_v2_gene35929 Tp57577_TGAC_v2_gene20874 Tp57577_TGAC_v2_gene6090 Tp57577_TGAC_v2_gene37657 Tp57577_TGAC_v2_gene19583 Tp57577_TGAC_v2_gene3777
Tp57577_TGAC_v2_gene31487 rps3 Tp57577_TGAC_v2_gene8457 Tp57577_TGAC_v2_gene21682 Tp57577_TGAC_v2_gene32238 Tp57577_TGAC_v2_gene36291 Tp57577_TGAC_v2_gene5650 Tp57577_TGAC_v2_gene35960 Tp57577_TGAC_v2_gene33934 Tp57577_TGAC_v2_gene2 Tp57577_TGAC_v2_gene27498 Tp57577_TGAC_v2_gene25549 Tp57577_TGAC_v2_gene27988 Tp57577_TGAC_v2_gene2562 Tp57577_TGAC_v2_gene2998 Tp57577_TGAC_v2_gene22871 Tp57577_TGAC_v2_gene520 Tp57577_TGAC_v2_gene38173 Tp57577_TGAC_v2_gene35063 Tp57577_TGAC_v2_gene8947 Tp57577_TGAC_v2_gene36078 Tp57577_TGAC_v2_gene26262 Tp57577_TGAC_v2_gene14375 Tp57577_TGAC_v2_gene37418 Tp57577_TGAC_v2_gene38767
Tp57577_TGAC_v2_gene34531 Tp57577_TGAC_v2_gene29216 Tp57577_TGAC_v2_gene13033 Tp57577_TGAC_v2_gene786 Tp57577_TGAC_v2_gene3523 Tp57577_TGAC_v2_gene14726 Tp57577_TGAC_v2_gene30629 Tp57577_TGAC_v2_gene14244 Tp57577_TGAC_v2_gene20773 Tp57577_TGAC_v2_gene32023 Tp57577_TGAC_v2_gene16722 Tp57577_TGAC_v2_gene13111 Tp57577_TGAC_v2_gene28157 Tp57577_TGAC_v2_gene15825 Tp57577_TGAC_v2_gene6045 Tp57577_TGAC_v2_gene14160 Tp57577_TGAC_v2_gene13232 Tp57577_TGAC_v2_gene598 Tp57577_TGAC_v2_gene4363 Tp57577_TGAC_v2_gene14588 Tp57577_TGAC_v2_gene34037 Tp57577_TGAC_v2_gene27512 Tp57577_TGAC_v2_gene9135 Tp57577_TGAC_v2_gene2756 Tp57577_TGAC_v2_gene22880
Tp57577_TGAC_v2_gene9868 Tp57577_TGAC_v2_gene27416 Tp57577_TGAC_v2_gene40389 Tp57577_TGAC_v2_gene26761 Tp57577_TGAC_v2_gene32630 Tp57577_TGAC_v2_gene10914 Tp57577_TGAC_v2_gene12541 Tp57577_TGAC_v2_gene80 Tp57577_TGAC_v2_gene1093 Tp57577_TGAC_v2_gene35175 Tp57577_TGAC_v2_gene24587 Tp57577_TGAC_v2_gene40855 Tp57577_TGAC_v2_gene18360 Tp57577_TGAC_v2_gene39416 Tp57577_TGAC_v2_gene19540 Tp57577_TGAC_v2_gene22341 Tp57577_TGAC_v2_gene21408 Tp57577_TGAC_v2_gene17069 Tp57577_TGAC_v2_gene20655 Tp57577_TGAC_v2_gene17000 Tp57577_TGAC_v2_gene7239 Tp57577_TGAC_v2_gene7491 Tp57577_TGAC_v2_gene2294 Tp57577_TGAC_v2_gene32225 Tp57577_TGAC_v2_gene38031
Tp57577_TGAC_v2_gene37824 Tp57577_TGAC_v2_gene10296 Tp57577_TGAC_v2_gene21335 Tp57577_TGAC_v2_gene40155 Tp57577_TGAC_v2_gene25847 Tp57577_TGAC_v2_gene3220 Tp57577_TGAC_v2_gene15271 Tp57577_TGAC_v2_gene37348 Tp57577_TGAC_v2_gene21190 Tp57577_TGAC_v2_gene40531 Tp57577_TGAC_v2_gene5550 Tp57577_TGAC_v2_gene22241 Tp57577_TGAC_v2_gene14660 Tp57577_TGAC_v2_gene40032 Tp57577_TGAC_v2_gene36206 Tp57577_TGAC_v2_gene23776 Tp57577_TGAC_v2_gene19205 Tp57577_TGAC_v2_gene36776 Tp57577_TGAC_v2_gene10388 Tp57577_TGAC_v2_gene14841 Tp57577_TGAC_v2_gene35788 Tp57577_TGAC_v2_gene21522 Tp57577_TGAC_v2_gene18573 Tp57577_TGAC_v2_gene19564 Tp57577_TGAC_v2_gene21312
Tp57577_TGAC_v2_gene30452 Tp57577_TGAC_v2_gene1741 Tp57577_TGAC_v2_gene21985 Tp57577_TGAC_v2_gene33809 Tp57577_TGAC_v2_gene28178 Tp57577_TGAC_v2_gene10038 Tp57577_TGAC_v2_gene31233 Tp57577_TGAC_v2_gene40220 Tp57577_TGAC_v2_gene28684 Tp57577_TGAC_v2_gene24184 Tp57577_TGAC_v2_gene17723 Tp57577_TGAC_v2_gene2713 Tp57577_TGAC_v2_gene30849 Tp57577_TGAC_v2_gene10284 Tp57577_TGAC_v2_gene22920 Tp57577_TGAC_v2_gene31739 Tp57577_TGAC_v2_gene23547 Tp57577_TGAC_v2_gene36692 Tp57577_TGAC_v2_gene9598 Tp57577_TGAC_v2_gene21102 Tp57577_TGAC_v2_gene31263 Tp57577_TGAC_v2_gene32534 Tp57577_TGAC_v2_gene40022 Tp57577_TGAC_v2_gene40671 Tp57577_TGAC_v2_gene40688
Tp57577_TGAC_v2_gene32156 Tp57577_TGAC_v2_gene33018 Tp57577_TGAC_v2_gene5069 Tp57577_TGAC_v2_gene19614 Tp57577_TGAC_v2_gene36519 Tp57577_TGAC_v2_gene14983 Tp57577_TGAC_v2_gene37579 Tp57577_TGAC_v2_gene15698 Tp57577_TGAC_v2_gene9477 Tp57577_TGAC_v2_gene32413 Tp57577_TGAC_v2_gene17555 Tp57577_TGAC_v2_gene34779 Tp57577_TGAC_v2_gene32743 Tp57577_TGAC_v2_gene30578 Tp57577_TGAC_v2_gene32871 Tp57577_TGAC_v2_gene35189 Tp57577_TGAC_v2_gene21067 Tp57577_TGAC_v2_gene22919 Tp57577_TGAC_v2_gene20001 Tp57577_TGAC_v2_gene2233 Tp57577_TGAC_v2_gene35312 Tp57577_TGAC_v2_gene17714 Tp57577_TGAC_v2_gene22997 Tp57577_TGAC_v2_gene16617 Tp57577_TGAC_v2_gene23342
Tp57577_TGAC_v2_gene31155 Tp57577_TGAC_v2_gene32795 Tp57577_TGAC_v2_gene5601 Tp57577_TGAC_v2_gene40734 Tp57577_TGAC_v2_gene32973 Tp57577_TGAC_v2_gene36208 Tp57577_TGAC_v2_gene22145 Tp57577_TGAC_v2_gene9724 Tp57577_TGAC_v2_gene3461 Tp57577_TGAC_v2_gene26051 Tp57577_TGAC_v2_gene28715 Tp57577_TGAC_v2_gene12782 Tp57577_TGAC_v2_gene14042 Tp57577_TGAC_v2_gene40430 Tp57577_TGAC_v2_gene3448 Tp57577_TGAC_v2_gene19395 Tp57577_TGAC_v2_gene40187 Tp57577_TGAC_v2_gene19950 Tp57577_TGAC_v2_gene7432 Tp57577_TGAC_v2_gene7423 Tp57577_TGAC_v2_gene7856 Tp57577_TGAC_v2_gene21469 Tp57577_TGAC_v2_gene19348 Tp57577_TGAC_v2_gene37168 Tp57577_TGAC_v2_gene27251
Tp57577_TGAC_v2_gene23187 Tp57577_TGAC_v2_gene30181 Tp57577_TGAC_v2_gene28559 Tp57577_TGAC_v2_gene23642 Tp57577_TGAC_v2_gene2129 Tp57577_TGAC_v2_gene31753 Tp57577_TGAC_v2_gene2423 Tp57577_TGAC_v2_gene6950 Tp57577_TGAC_v2_gene25583 Tp57577_TGAC_v2_gene17661 Tp57577_TGAC_v2_gene35879 Tp57577_TGAC_v2_gene12273 Tp57577_TGAC_v2_gene30692 Tp57577_TGAC_v2_gene14246 Tp57577_TGAC_v2_gene40114 Tp57577_TGAC_v2_gene24489 Tp57577_TGAC_v2_gene14817 Tp57577_TGAC_v2_gene7155 Tp57577_TGAC_v2_gene15888 Tp57577_TGAC_v2_gene23768 Tp57577_TGAC_v2_gene32309 Tp57577_TGAC_v2_gene19472 Tp57577_TGAC_v2_gene32997 Tp57577_TGAC_v2_gene385 Tp57577_TGAC_v2_gene10638
Tp57577_TGAC_v2_gene5655 Tp57577_TGAC_v2_gene591 Tp57577_TGAC_v2_gene25890 Tp57577_TGAC_v2_gene22087 Tp57577_TGAC_v2_gene4548 Tp57577_TGAC_v2_gene40732 Tp57577_TGAC_v2_gene27070 Tp57577_TGAC_v2_gene18434 Tp57577_TGAC_v2_gene5578 Tp57577_TGAC_v2_gene21953 Tp57577_TGAC_v2_gene33174 Tp57577_TGAC_v2_gene22397 Tp57577_TGAC_v2_gene40567 Tp57577_TGAC_v2_gene7505 Tp57577_TGAC_v2_gene20867 Tp57577_TGAC_v2_gene37667 Tp57577_TGAC_v2_gene3357 Tp57577_TGAC_v2_gene21231 Tp57577_TGAC_v2_gene34329 Tp57577_TGAC_v2_gene25659 Tp57577_TGAC_v2_gene25665 Tp57577_TGAC_v2_gene36784 Tp57577_TGAC_v2_gene16807 Tp57577_TGAC_v2_gene32101 Tp57577_TGAC_v2_gene14204
Tp57577_TGAC_v2_gene30248 Tp57577_TGAC_v2_gene34311 Tp57577_TGAC_v2_gene39758 Tp57577_TGAC_v2_gene22597 Tp57577_TGAC_v2_gene23490 Tp57577_TGAC_v2_gene2875 Tp57577_TGAC_v2_gene25039 Tp57577_TGAC_v2_gene28247 Tp57577_TGAC_v2_gene33130 Tp57577_TGAC_v2_gene35658 Tp57577_TGAC_v2_gene18889 Tp57577_TGAC_v2_gene17752 Tp57577_TGAC_v2_gene34579 Tp57577_TGAC_v2_gene38869 Tp57577_TGAC_v2_gene5613 Tp57577_TGAC_v2_gene25047 Tp57577_TGAC_v2_gene73 Tp57577_TGAC_v2_gene21019 Tp57577_TGAC_v2_gene39059 Tp57577_TGAC_v2_gene28455 Tp57577_TGAC_v2_gene10807 Tp57577_TGAC_v2_gene5678 Tp57577_TGAC_v2_gene25359 Tp57577_TGAC_v2_gene36480 Tp57577_TGAC_v2_gene2834
Tp57577_TGAC_v2_gene21479 Tp57577_TGAC_v2_gene4752 Tp57577_TGAC_v2_gene39851 Tp57577_TGAC_v2_gene15863 Tp57577_TGAC_v2_gene2666 Tp57577_TGAC_v2_gene7011 Tp57577_TGAC_v2_gene29550 Tp57577_TGAC_v2_gene28002 Tp57577_TGAC_v2_gene19969 Tp57577_TGAC_v2_gene134 Tp57577_TGAC_v2_gene19922 Tp57577_TGAC_v2_gene23874 Tp57577_TGAC_v2_gene40091 Tp57577_TGAC_v2_gene29885 Tp57577_TGAC_v2_gene36178 Tp57577_TGAC_v2_gene8731 Tp57577_TGAC_v2_gene4359 Tp57577_TGAC_v2_gene10329 Tp57577_TGAC_v2_gene36310 Tp57577_TGAC_v2_gene40211 Tp57577_TGAC_v2_gene33126 Tp57577_TGAC_v2_gene17105 Tp57577_TGAC_v2_gene3155 Tp57577_TGAC_v2_gene4830 Tp57577_TGAC_v2_gene2574
